Organism: Rattus norvegicus

Receptors in cell-cell communication lists:
1. Fgfr1 (Fibroblast growth factor receptor 1): listed by ConnectomeDB2025; inferred from the human pair; PMID 33975953
2. Fgfr2: listed by ConnectomeDB2025; inferred from the human pair; PMID 33975953
3. Fgfr3: listed by ConnectomeDB2025; inferred from the human pair; PMID 33975953
4. Fgfr4 (Fibroblast growth factor receptor 4): listed by ConnectomeDB2025; inferred from the human pair; PMID 33975953

Ligand: Fam3b